One carbon pool by folate in uncultured Gardnerella sp.
Subsystem of 293424.9 (emmamglass/bacterialvaginosis_interactions), a genome-scale metabolic model of uncultured Gardnerella sp.. It holds 8 reactions and 8 genes.
The model file names no subsystems; reactions are grouped by the subsystem or pathway that their identifiers have in BiGG, VMH, KEGG or MetaCyc, so a group may be only a fragment of its pathway.
Identifiers like lpil:LIP_0154 are KEGG genes, often of other species, which seem to stand in for this genome's matching genes.

- 5-Formyltetrahydrofolate + ATP => 5-10-Methenyltetrahydrofolate + ADP + Phosphate in the cytosol. 5-Formyltetrahydrofolate Cyclo-Ligase (EC 6.3.3.2), encoded by lpil:LIP_0154.
- H+ + 10-Formyltetrahydrofolate <=> H2O + 5-10-Methenyltetrahydrofolate in the cytosol. Methenyltetrahydrofolate Cyclohydrolase (EC 3.5.4.9), encoded by gva:HMPREF0424_0600.
- NADPH + 5-10-Methenyltetrahydrofolate <=> 5-10-Methylenetetrahydrofolate + NADP in the cytosol. Methylenetetrahydrofolate Dehydrogenase (Nadp+) (EC 1.5.1.5), encoded by gva:HMPREF0424_0600.
- NADH + H+ + 5-10-Methylenetetrahydrofolate <=> 5-Methyltetrahydrofolate + NAD in the cytosol. 5-Methyltetrahydrofolate:Nad+ Oxidoreductase (EC 1.5.1.20), encoded by gva:HMPREF0424_0933.
- NADPH + H+ + 5-10-Methylenetetrahydrofolate <=> NADP + 5-Methyltetrahydrofolate in the cytosol. 5,10-methylenetetrahydrofolate reductase (FADH)-(NADP) (EC 1.5.1.20), encoded by gva:HMPREF0424_0933.
- 2 H+ + Tetrahydrofolate + N-Formyl-GAR <=> H2O + 5-10-Methenyltetrahydrofolate + GAR in the cytosol. N2-Formyl-N1-(5-phospho-D-ribosyl)glycinamide formyltransferase (EC 2.1.2.2), encoded by gva:HMPREF0424_1029.
- L-Methionyl-tRNA + 10-Formyltetrahydrofolate <=> N-Formylmethionyl-tRNA + H+ + Tetrahydrofolate in the cytosol. 10-Formyltetrahydrofolate:L-methionyl-tRNA N-formyltransferase (EC 2.1.2.9), encoded by thep:DYI95_004580 or thef:E1B22_08265 or gva:HMPREF0424_0899.
- ATP + Formate + Tetrahydrofolate <=> ADP + Phosphate + 10-Formyltetrahydrofolate in the cytosol. Formate--Tetrahydrofolate Ligase (EC 6.3.4.3), encoded by gva:HMPREF0424_1261.